# Amino sugar and nucleotide sugar metabolism - Staphylococcus ratti
KEGG pathway srai00520
Organism: Staphylococcus ratti (Prokaryotes > Bacteria > Bacilli > Staphylococcus)
Genes are placed on KEGG's reference pathway by orthology. The organism may not use every step.
Class: Metabolism > Glycan biosynthesis and metabolism

UDP-MurNAc biosynthesis, Fru-6P => UDP-MurNAc (module M00995, complete in this genome)
1) D-Fructose 6-phosphate => D-Glucosamine 6-phosphate. L-Glutamine + D-Fructose 6-phosphate <=> L-Glutamate + D-Glucosamine 6-phosphate (R00768, EC 2.6.1.16). Catalysed by glutamine---fructose-6-phosphate transaminase (isomerizing): glmS (LN051_03045).
2) D-Glucosamine 6-phosphate <=> alpha-D-Glucosamine 1-phosphate. alpha-D-Glucosamine 1-phosphate <=> D-Glucosamine 6-phosphate (R02060, EC 5.4.2.10). Catalysed by phosphoglucosamine mutase: glmM (LN051_03040).
3) alpha-D-Glucosamine 1-phosphate => N-Acetyl-alpha-D-glucosamine 1-phosphate. Acetyl-CoA + alpha-D-Glucosamine 1-phosphate <=> CoA + N-Acetyl-alpha-D-glucosamine 1-phosphate (R05332, EC 2.3.1.157). Catalysed by bifunctional UDP-N-acetylglucosamine pyrophosphorylase / glucosamine-1-phosphate N-acetyltransferase: glmU (LN051_10570).
4) N-Acetyl-alpha-D-glucosamine 1-phosphate => UDP-N-acetyl-alpha-D-glucosamine. UTP + N-Acetyl-alpha-D-glucosamine 1-phosphate <=> Diphosphate + UDP-N-acetyl-alpha-D-glucosamine (R00416, EC 2.7.7.23). Catalysed by bifunctional UDP-N-acetylglucosamine pyrophosphorylase / glucosamine-1-phosphate N-acetyltransferase: glmU.
5) UDP-N-acetyl-alpha-D-glucosamine => UDP-N-acetyl-3-(1-carboxyvinyl)-D-glucosamine. Phosphoenolpyruvate + UDP-N-acetyl-alpha-D-glucosamine <=> UDP-N-acetyl-3-(1-carboxyvinyl)-D-glucosamine + Orthophosphate (R00660, EC 2.5.1.7). Catalysed by UDP-N-acetylglucosamine 1-carboxyvinyltransferase: LN051_03165, murA (LN051_03285).
6) UDP-N-acetyl-3-(1-carboxyvinyl)-D-glucosamine => UDP-N-acetylmuramate. UDP-N-acetylmuramate + NAD+ <=> UDP-N-acetyl-3-(1-carboxyvinyl)-D-glucosamine + NADH + H+ (R03191, EC 1.3.1.98). Catalysed by UDP-N-acetylmuramate dehydrogenase: LN051_09340. Alternatively: UDP-N-acetylmuramate + NADP+ <=> UDP-N-acetyl-3-(1-carboxyvinyl)-D-glucosamine + NADPH + H+ (R03192, EC 1.3.1.98). Catalysed by UDP-N-acetylmuramate dehydrogenase: LN051_09340.

UDP-Glc biosynthesis, Glc => UDP-Glc (module M00549, complete in this genome)
1) alpha-D-Glucose => alpha-D-Glucose 6-phosphate. ATP + alpha-D-Glucose <=> ADP + alpha-D-Glucose 6-phosphate (R01786, EC 2.7.1.2). Catalysed by glucokinase: LN051_05725.
2) alpha-D-Glucose 6-phosphate <=> D-Glucose 1-phosphate. D-Glucose 1-phosphate <=> alpha-D-Glucose 6-phosphate (R00959, EC 5.4.2.2). Catalysed by phosphoglucomutase: LN051_07975.
3) D-Glucose 1-phosphate <=> UDP-glucose. UTP + D-Glucose 1-phosphate <=> Diphosphate + UDP-glucose (R00289, EC 2.7.7.9). Catalysed by UTP--glucose-1-phosphate uridylyltransferase: galU (LN051_01995).

Further reactions
  D-Fructose 6-phosphate <=> D-Mannose 6-phosphate. D-Mannose 6-phosphate <=> D-Fructose 6-phosphate (R00772, EC 5.3.1.8). Catalysed by mannose-6-phosphate isomerase: manA (LN051_03070).
  D-Glucosamine 6-phosphate => D-Fructose 6-phosphate. D-Glucosamine 6-phosphate + H2O <=> D-Fructose 6-phosphate + Ammonia (R00765, EC 3.5.99.6). Catalysed by glucosamine-6-phosphate deaminase: nagB (LN051_10090).
  UDP-N-acetyl-alpha-D-glucosamine <=> UDP-N-acetyl-D-mannosamine (R00420, EC 5.1.3.14). Catalysed by UDP-N-acetylglucosamine 2-epimerase (non-hydrolysing): wecB (LN051_03230).
  N-Acetyl-D-mannosamine 6-phosphate <=> N-Acetyl-D-glucosamine 6-phosphate. N-Acetyl-D-glucosamine 6-phosphate <=> N-Acetyl-D-mannosamine 6-phosphate (R02087, EC 5.1.3.9). Catalysed by N-acylglucosamine-6-phosphate 2-epimerase: LN051_10095.
  N-Acetyl-D-glucosamine 6-phosphate => D-Glucosamine 6-phosphate. N-Acetyl-D-glucosamine 6-phosphate + H2O <=> D-Glucosamine 6-phosphate + Acetate (R02059, EC 3.5.1.25). Catalysed by N-acetylglucosamine-6-phosphate deacetylase: nagA (LN051_04215).
  N-Acetyl-D-glucosamine => N-Acetyl-D-glucosamine 6-phosphate. Protein N(pi)-phospho-L-histidine + N-Acetyl-D-glucosamine <=> Protein histidine + N-Acetyl-D-glucosamine 6-phosphate (R05199, EC 2.7.1.193). Catalysed by sugar PTS system EIIA component: LN051_06240; N-acetylglucosamine PTS system EIICBA or EIICB component: nagE (LN051_01420).
  Chitobiose => N-Acetyl-D-glucosamine. Chitobiose + H2O <=> 2 N-Acetyl-D-glucosamine (R00022, EC 3.2.1.52). Catalysed by beta-N-acetylhexosaminidase: LN051_00635.
  N-Acetylmuramic acid 6-phosphate <=> N-Acetyl-D-glucosamine 6-phosphate. (R)-Lactate + N-Acetyl-D-glucosamine 6-phosphate <=> N-Acetylmuramic acid 6-phosphate + H2O (R08555, EC 4.2.1.126). Catalysed by N-acetylmuramic acid 6-phosphate etherase: murQ (LN051_02315).
  N-Acetylmuramate => N-Acetylmuramic acid 6-phosphate. N-Acetylmuramate + Protein N(pi)-phospho-L-histidine <=> N-Acetylmuramic acid 6-phosphate + Protein histidine (R08559, EC 2.7.1.192). Catalysed by sugar PTS system EIIA component: LN051_06240.
  alpha-D-Glucose 6-phosphate <=> beta-D-Fructose 6-phosphate (R02740, EC 5.3.1.9). Catalysed by glucose-6-phosphate isomerase: LN051_08420.
  alpha-D-Glucose 6-phosphate <=> D-Fructose 6-phosphate (R13199, EC 5.3.1.9). Catalysed by glucose-6-phosphate isomerase: LN051_08420.
  D-Fructose => D-Fructose 6-phosphate. ATP + D-Fructose <=> ADP + D-Fructose 6-phosphate (R00760, EC 2.7.1.4). Catalysed by fructokinase: LN051_06560.
  D-Glucose => alpha-D-Glucose 6-phosphate. Protein N(pi)-phospho-L-histidine + D-Glucose <=> Protein histidine + alpha-D-Glucose 6-phosphate (R02738, EC 2.7.1.199). Catalysed by sugar PTS system EIIA component: LN051_06240; maltose/glucose PTS system EIICB component: ptsG (LN051_10100); glucose PTS system EIICBA or EIICB component: ptsG (LN051_06450).

Compounds on the reference map, across all species
UDP-glucose; D-Glucose; UDP-N-acetyl-alpha-D-glucosamine; UDP-alpha-D-galactose; D-Fructose 6-phosphate; D-Fructose; GDP-mannose; D-Glucose 1-phosphate; N-Acetyl-D-glucosamine; D-Mannose; UDP-glucuronate; D-Xylose; UDP-D-xylose; D-Glucuronate; UDP-N-acetyl-D-galactosamine; D-Arabinose; L-Arabinose; alpha-D-Glucose; D-Mannose 6-phosphate; GDP-L-fucose; D-Glucosamine; D-Galacturonate; D-Glucosamine 6-phosphate; N-Acetyl-D-glucosamine 6-phosphate; GDP-glucose; alpha-D-Galactose 1-phosphate; Chitin; ADP-glucose; CDP-glucose; UDP-D-galacturonate; D-Mannose 1-phosphate; N-Acetyl-D-mannosamine; alpha-D-Glucose 6-phosphate; Pectin; Chitosan; dTDP-glucose; UDP-L-arabinose; GDP-D-mannuronate; alpha-D-Galactose; L-Fucose; UDP-N-acetylmuramate; N-Acetyl-D-galactosamine; UDP-N-acetyl-D-mannosamine; UDP-apiose; Chitobiose; D-Galactosamine; GDP-L-galactose; 1,4-beta-D-Xylan; Arabinan; N-Acetylmuramate; L-Fucose 1-phosphate; UDP-alpha-D-galactofuranose; alpha-D-Xylose 1-phosphate; beta-L-Arabinose 1-phosphate; 1-Phospho-alpha-D-galacturonate; N-Acetyl-D-mannosamine 6-phosphate; N-Acetyl-alpha-D-glucosamine 1-phosphate; UDP-N-acetyl-3-(1-carboxyvinyl)-D-glucosamine; D-Glucuronate 1-phosphate; D-Glucosaminide; alpha-D-Glucosamine 1-phosphate; N-Acetyl-D-galactosamine 6-phosphate; D-Galactosamine 6-phosphate; UDP-6-sulfoquinovose; GDP-L-gulose; alpha-D-Arabinopyranose 1-phosphate; N-Acetylmuramic acid 6-phosphate; GDP-D-arabinopyranose; N-Acetyl-alpha-D-galactosamine 1-phosphate; UDP-L-arabinofuranose; 1,6-Anhydro-N-acetyl-beta-muramate; N-Acetylmuramic acid alpha-1-phosphate; alpha-D-Galactosamine 1-phosphate

Modules complete in this genome
  UDP-Glc biosynthesis, Glc => UDP-Glc (M00549)
  UDP-GlcNAc biosynthesis, prokaryotes, Fru-6P => UDP-GlcNAc (M00909)
  UDP-MurNAc biosynthesis, Fru-6P => UDP-MurNAc (M00995)

Related pathways
  Glycolysis / Gluconeogenesis; Pentose and glucuronate interconversions; Fructose and mannose metabolism; Galactose metabolism; Ascorbate and aldarate metabolism; Starch and sucrose metabolism; Streptomycin biosynthesis; Biosynthesis of various nucleotide sugars; Peptidoglycan biosynthesis
